A KEGG organism pathway
Organism: Gimesia maris (Prokaryotes > Bacteria > Planctomycetota > Gimesia)
The steps and any description are KEGG's general ones. This genome's genes are matched to them by orthology.

## Reaction sequence 1
1) Phosphatidylethanolamine => Phosphatidyl-N-methylethanolamine. S-Adenosyl-L-methionine + Phosphatidylethanolamine <=> S-Adenosyl-L-homocysteine + Phosphatidyl-N-methylethanolamine (R02056, EC 2.1.1.17). Catalysed by phosphatidylethanolamine/phosphatidyl-N-methylethanolamine N-methyltransferase: GmarT_30130, GmarT_49630.
2) Phosphatidyl-N-methylethanolamine => Phosphatidyl-N-dimethylethanolamine. S-Adenosyl-L-methionine + Phosphatidyl-N-methylethanolamine <=> S-Adenosyl-L-homocysteine + Phosphatidyl-N-dimethylethanolamine (R03424, EC 2.1.1.71). Catalysed by phosphatidylethanolamine/phosphatidyl-N-methylethanolamine N-methyltransferase: GmarT_30130, GmarT_49630.
3) Phosphatidyl-N-dimethylethanolamine => Phosphatidylcholine. S-Adenosyl-L-methionine + Phosphatidyl-N-dimethylethanolamine <=> S-Adenosyl-L-homocysteine + Phosphatidylcholine (R01320, EC 2.1.1.71). Catalysed by phosphatidylethanolamine/phosphatidyl-N-methylethanolamine N-methyltransferase: GmarT_30130, GmarT_49630.

## Reaction sequence 2
1) Phosphatidate => CDP-diacylglycerol. CTP + Phosphatidate <=> Diphosphate + CDP-diacylglycerol (R01799, EC 2.7.7.41). Catalysed by phosphatidate cytidylyltransferase: cdsA (GmarT_46970).
2) CDP-diacylglycerol => Phosphatidylserine. CDP-diacylglycerol + L-Serine <=> CMP + Phosphatidylserine (R01800, EC 2.7.8.8). Catalysed by CDP-diacylglycerol---serine O-phosphatidyltransferase: GmarT_57640.
3) Phosphatidylserine => Phosphatidylethanolamine. Phosphatidylserine <=> Phosphatidylethanolamine + CO2 (R02055, EC 4.1.1.65). Catalysed by phosphatidylserine decarboxylase: GmarT_57630.

## Further reactions
  1,2-Diacyl-sn-glycerol => Diacylglycerylhomoserine. 1,2-Diacyl-sn-glycerol + S-Adenosyl-L-methionine <=> Diacylglycerylhomoserine + 5'-Methylthioadenosine (R09072). Catalysed by S-adenosylmethionine-diacylglycerol 3-amino-3-carboxypropyl transferase: GmarT_27080.
  Diacylglycerylhomoserine => Diacylglyceryl-N,N,N-trimethylhomoserine. Diacylglycerylhomoserine + 3 S-Adenosyl-L-methionine <=> Diacylglyceryl-N,N,N-trimethylhomoserine + 3 S-Adenosyl-L-homocysteine (R09073). Catalysed by S-adenosylmethionine-diacylgycerolhomoserine-N-methlytransferase: GmarT_27090.
  sn-Glycero-3-phosphocholine => sn-Glycerol 3-phosphate + Choline. sn-Glycero-3-phosphocholine + H2O <=> Choline + sn-Glycerol 3-phosphate (R01030, EC 3.1.4.46). Catalysed by glycerophosphoryl diester phosphodiesterase: ugpQ_1 (GmarT_01380), ugpQ_2 (GmarT_46200), ugpQ_3 (GmarT_52690).
  sn-Glycerol 3-phosphate <=> Glycerone phosphate. sn-Glycerol 3-phosphate + NAD+ <=> Glycerone phosphate + NADH + H+ (R00842, EC 1.1.1.94). Catalysed by glycerol-3-phosphate dehydrogenase (NAD(P)+): gpsA (GmarT_43420).
  1-Acyl-sn-glycerol 3-phosphate => Phosphatidate. Phosphatidate + CoA <=> 1-Acyl-sn-glycerol 3-phosphate + Acyl-CoA (R02241, EC 2.3.1.51). Catalysed by 1-acyl-sn-glycerol-3-phosphate acyltransferase: plsC_1 (GmarT_29280), plsC_2 (GmarT_40330).
  sn-Glycerol 3-phosphate <=> Glycerone phosphate. sn-Glycerol 3-phosphate + NADP+ <=> Glycerone phosphate + NADPH + H+ (R00844, EC 1.1.1.94). Catalysed by glycerol-3-phosphate dehydrogenase (NAD(P)+): gpsA.
  sn-Glycerol 3-phosphate <=> Glycerone phosphate. sn-Glycerol 3-phosphate + FAD <=> Glycerone phosphate + FADH2 (R00848, EC 1.1.5.3). Catalysed by glycerol-3-phosphate dehydrogenase: glpD (GmarT_35830).
  sn-Glycerol 3-phosphate => 1-Acyl-sn-glycerol 3-phosphate. Acyl phosphate + sn-Glycerol 3-phosphate <=> 1-Acyl-sn-glycerol 3-phosphate + Orthophosphate (R12241, EC 2.3.1.275). Catalysed by acyl phosphate:glycerol-3-phosphate acyltransferase: plsY (GmarT_07650).
  sn-Glycero-3-phosphoethanolamine => Ethanolamine + sn-Glycerol 3-phosphate. sn-Glycero-3-phosphoethanolamine + H2O <=> Ethanolamine + sn-Glycerol 3-phosphate (R01470, EC 3.1.4.46). Catalysed by glycerophosphoryl diester phosphodiesterase: ugpQ_1, ugpQ_2, ugpQ_3.
  2-Acyl-sn-glycero-3-phosphoethanolamine => Phosphatidylethanolamine. Acyl-[acyl-carrier protein] + 2-Acyl-sn-glycero-3-phosphoethanolamine <=> Acyl-carrier protein + Phosphatidylethanolamine (R04864, EC 2.3.1.40). Catalysed by acyl-[acyl-carrier-protein]-phospholipid O-acyltransferase / long-chain-fatty-acid--[acyl-carrier-protein] ligase: aas (GmarT_14370).
  CDP-diacylglycerol => Phosphatidylglycerophosphate. CDP-diacylglycerol + sn-Glycerol 3-phosphate <=> CMP + Phosphatidylglycerophosphate (R01801, EC 2.7.8.5). Catalysed by CDP-diacylglycerol---glycerol-3-phosphate 3-phosphatidyltransferase: pgsA (GmarT_28730).
  Phosphatidylglycerophosphate => Phosphatidylglycerol. Phosphatidylglycerophosphate + H2O <=> Phosphatidylglycerol + Orthophosphate (R02029, EC 3.1.3.27). Catalysed by phosphatidylglycerophosphatase A: pgpA (GmarT_40110).
  Phosphatidylglycerol => Cardiolipin. 2 Phosphatidylglycerol <=> Cardiolipin + Glycerol (R07390, EC 2.7.8.-). Catalysed by cardiolipin synthase A/B: cls (GmarT_17990), clsA (GmarT_35640).

This pathway is Glycerophospholipid metabolism - Gimesia maris.
KEGG pathway gmr00564
Class: Metabolism > Lipid metabolism

## Modules complete in this genome
  Phosphatidylcholine (PC) biosynthesis, PE => PC (M00091)
  Phosphatidylethanolamine (PE) biosynthesis, PA => PS => PE (M00093)
